Organism: Tarenaya hassleriana
Source: MapMan bin assignment (PLAZA 5.0)

Genes assigned to this bin (1):
- THA.LOC104822382

MapMan bin: RNA biosynthesis > RNA polymerase II-dependent transcription > transcription co-activation > MEDIATOR complex > head module > component MED11
Identifier: 15.3.4.4.1.3
Parent bin: RNA biosynthesis > RNA polymerase II-dependent transcription > transcription co-activation > MEDIATOR complex > head module
